Endocytosis - Anoplophora glabripennis (Asian longhorned beetle)
KEGG pathway agb04144
Organism: Anoplophora glabripennis (Asian longhorned beetle) (Eukaryotes > Animals > Insects > Coleoptera)
Projected from a reference pathway through KEGG orthologs, so not all of it need apply to this organism.
Class: Cellular Processes > Transport and catabolism

Interactions and regulation (reference wiring, genes placed by orthology)
- The complex of 108907708 [SH3KBP1] + EndoA/EndoB + Cbl binds Egfr group (Egfr, 108906277 [FGFR3], 108910095 [FGFR3], 108905775 [IGF1R]).
- 108914765 [EPN]/108916331 [EPN] binds Egfr group.
- Cbl group (Cbl, Nedd4, elgi, Smurf, Su(dx), 108911878 [TRAF6]) ubiquitinates Egfr group.
- Vps45 binds 108910763 [RBSN].
- 108910763 [RBSN] binds 108910386 [EHD1]/108916907 [EHD1].
- 108910386 [EHD1]/108916907 [EHD1] binds Rip11.
- Rip11 binds Rab11.
- Vps60 binds Vps4/108910337 [VPS4].
- Vps4/108910337 [VPS4] binds Vta1.
- 108916663 [CHMP7] binds 108905059 [CHMP4A_B]/108916700 [CHMP4A_B].
- 108905059 [CHMP4A_B]/108916700 [CHMP4A_B] binds ALiX.
- Chmp1 binds the complex of Vps4/108910337 [VPS4] + Vta1 and Vps2/CHMP2B.
- Hrs binds Stam.
- Mvb12 binds ALiX.

Genes
- Arf51F (108914710): ADP-ribosylation factor 6 [K07941]
- PIP5K59B (108907845): phosphatidylinositol 4-phosphate 5-kinase type-1 alpha isoform X1 [K00889; EC 2.7.1.68]
- 108912508: phospholipase D2 isoform X1 [K01115; EC 3.1.4.4]
- 108910171: dynamin isoform X1 [K01528; EC 3.6.5.5]
- 108910173: dynamin-like [K01528; EC 3.6.5.5]
- Chc (108915081): clathrin heavy chain [K04646]
- AP-2alpha (108906827): AP-2 complex subunit alpha [K11824]
- AP-2mu (108916589): AP-2 complex subunit mu [K11826]
- AP-2sigma (108909293): AP-2 complex subunit sigma [K11827]
- Sara (108909949): zinc finger FYVE domain-containing protein 9 [K04679]
- Smox (108913028): mothers against decapentaplegic homolog 3 [K23605]
- Egfr (108907320): epidermal growth factor receptor isoform X1 [K04361; EC 2.7.10.1]
- 108906277: fibroblast growth factor receptor homolog 1-like isoform X1 [K05094; EC 2.7.10.1]
- 108910095: fibroblast growth factor receptor homolog 1 isoform X1 [K05094; EC 2.7.10.1]
- 108905775: receptor-type guanylate cyclase gcy-12-like [K05087; EC 2.7.10.1]
- Cbl (108917492): E3 ubiquitin-protein ligase CBL-B [K04707; EC 2.3.2.27]
- 108907708: SH3 domain-containing kinase-binding protein 1 [K12470]
- EndoA (108916943): endophilin-A isoform X1 [K11247]
- EndoB (108912553): endophilin-B1 isoform X1 [K11248]
- 108906093: amphiphysin [K12562]
- 108914765: epsin-2-like [K12471]
- 108916331: epsin-2 [K12471]
- 108917786: protein spartin [K19366]
- Nedd4 (108912618): E3 ubiquitin-protein ligase Nedd-4 isoform X1 [K10591; EC 2.3.2.26]
- 108911878: TNF receptor-associated factor 6 [K03175; EC 2.3.2.27]
- elgi (108915785): E3 ubiquitin-protein ligase NRDP1 [K11981; EC 2.3.2.27]
- Smurf (108903705): E3 ubiquitin-protein ligase SMURF2 [K04678; EC 2.3.2.26]
- Su(dx) (108915839): E3 ubiquitin-protein ligase Su(dx) [K05633; EC 2.3.2.26]
- 108906913: low density lipoprotein receptor adapter protein 1 [K12474]
- Dab (108917299): protein disabled isoform X1 [K12475]
- Gprk1 (108903923): G protein-coupled receptor kinase 1 [K00910; EC 2.7.11.15]
- Gprk2 (108906035): G protein-coupled receptor kinase 2 [K08291; EC 2.7.11.16]
- 108913808: uncharacterized protein LOC108913808 isoform X1 [K04439]
- krz (108916916): beta-arrestin-1 isoform X1 [K04439]
- Arp2 (108905585): actin-related protein 2 [K17260]
- Arp3 (108913739): actin-related protein 3 [K18584]
- Arpc1 (108909996): actin-related protein 2/3 complex subunit 1A isoform X1 [K05757]
- Arpc2 (108904913): probable actin-related protein 2/3 complex subunit 2 [K05758]
- 108917921: actin-related protein 2/3 complex subunit 3 [K05756]
- Arpc4 (108906679): actin-related protein 2/3 complex subunit 4 [K05755]
- Arpc5 (108909449): actin-related protein 2/3 complex subunit 5 [K05754]
- 108903466: heat shock protein 70 A1 [K03283]
- 108905542: heat shock 70 kDa protein [K03283]
- 108906071: heat shock 70 kDa protein-like [K03283]
- 108906132: heat shock protein 68-like [K03283]
- 108908620: heat shock cognate 71 kDa protein-like [K03283]
- 108913250: heat shock 70 kDa protein [K03283]
- 108913312: heat shock protein 68 [K03283]
- 108913313: major heat shock 70 kDa protein Ab [K03283]
- Hsc70-4 (108914326): heat shock 70 kDa protein cognate 4 [K03283]
- Hsc70-2 (108917226): heat shock 70 kDa protein cognate 2 [K03283]
- SWIP (108907911): WASH complex subunit 4 isoform X1 [K18465]
- Strump (108909233): WASH complex subunit 5 [K18464]
- FAM21 (108908761): WASH complex subunit 2 [K18462]
- wash (108907374): WASH complex subunit 1 [K18461]
- CCDC53 (108912005): WASH complex subunit 3 isoform X1 [K18463]
- cpa (108905069): F-actin-capping protein subunit alpha [K10364]
- cpb (108911581): F-actin-capping protein subunit beta [K10365]
- Vps29 (108903851): vacuolar protein sorting-associated protein 29 [K18467]
- Vps26 (108904601): vacuolar protein sorting-associated protein 26B-like [K18466]
- Vps35 (108909307): vacuolar protein sorting-associated protein 35 [K18468]
- Snx3 (108916129): sorting nexin-12 [K17918]
- 108909016: ubiquitin carboxyl-terminal hydrolase 2 [K11839; EC 3.4.19.12]
- 108909197: STAM-binding protein isoform X1 [K11866; EC 3.4.19.12]
- Rab7 (108910929): ras-related protein Rab-7a [K07897; EC 3.6.5.2]
- Hrs (108906599): hepatocyte growth factor-regulated tyrosine kinase substrate [K12182]
- Stam (108915269): signal transducing adapter molecule 1 isoform X1 [K04705]
- TSG101 (108906339): tumor susceptibility gene 101 protein isoform X1 [K12183]
- Mvb12 (108904438): multivesicular body subunit 12B isoform X1 [K12186]
- Vps28 (108904102): vacuolar protein sorting-associated protein 28 homolog [K12184]
- Vps37B (108903308): vacuolar protein sorting-associated protein 37B [K12185]
- Vsp37A (108909138): vacuolar protein sorting-associated protein 37A [K12185]
- lsn (108906433): vacuolar-sorting protein SNF8 [K12188]
- Vps36 (108905387): vacuolar protein-sorting-associated protein 36 [K12190]
- Vps25 (108908738): vacuolar protein-sorting-associated protein 25 [K12189]
- Vps20 (108915727): charged multivesicular body protein 6-A [K12195]
- 108905059: charged multivesicular body protein 4c-like [K12194]
- 108916700: charged multivesicular body protein 4c [K12194]
- 108914840: charged multivesicular body protein 3 [K12193]
- Vps2 (108917361): charged multivesicular body protein 2a [K12191]
- CHMP2B (108907249): charged multivesicular body protein 2b-B [K12192]
- 108916663: charged multivesicular body protein 7 [K15053]
- Vps4 (108905621): vacuolar protein sorting-associated protein 4B [K12196]
- 108910337: vacuolar protein sorting-associated protein 4-like [K12196]
- Vta1 (108917050): vacuolar protein sorting-associated protein VTA1 homolog [K12199]
- Chmp1 (108909747): charged multivesicular body protein 1b [K12197]
- Vps60 (108917780): charged multivesicular body protein 5 [K12198]
- 108909492: IST1 homolog isoform X1 [K19476]
- ALiX (108910350): programmed cell death 6-interacting protein [K12200]
- 108917510: maspardin [K19367]
- Snx1 (108916366): sorting nexin-2 isoform X1 [K17917]
- Snx6 (108912334): sorting nexin-6 [K17920]
- Src64B (108909802): tyrosine-protein kinase Src64B [K05704; EC 2.7.10.2]
- Rho1 (108908151): ras-like GTP-binding protein Rho1 [K04513]
- Rab5 (108909727): ras-related protein Rab-5B [K07888]
- 108910763: rabenosyn-5 [K12481]
- 108904476: RUN and FYVE domain-containing protein 2 isoform X1 [K12482]
- 108910386: EH domain-containing protein 1-like [K12483]
- 108916907: EH domain-containing protein 1-like isoform X3 [K12483]
- Vps45 (108910403): vacuolar protein sorting-associated protein 45 [K12479]
- 108903862: sorting nexin-4 [K17919]
- Rab10 (108905960): ras-related protein Rab-10 [K07903]
- Rab8 (108908851): ras-related protein Rab-8A isoform X1 [K07901]
- Rab35 (108903303): ras-related protein Rab-35 [K07876]
- Rab11 (108917453): ras-related protein Rab-11A [K07904]
- Rip11 (108917024): rab11 family-interacting protein 2 isoform X1 [K12484]
- Khc (108904934): kinesin heavy chain [K10396; EC 5.6.1.3]
- 108905965: rab11 family-interacting protein 4 [K12485]
- nuf (108911145): rab11 family-interacting protein 4 isoform X1 [K12485]
- 108904548: partitioning defective 3 homolog isoform X1 [K04237]
- par-6 (108904707): partitioning defective 6 homolog beta [K06093]
- aPKC (108904414): atypical protein kinase C [K06069; EC 2.7.11.13]
- 108916043: cdc42 homolog [K04393]
- 108911387: stromal membrane-associated protein 1 [K12486]
- Git (108912499): ARF GTPase-activating protein GIT2 [K12487]
- Asap (108916985): arfGAP with SH3 domain, ANK repeat and PH domain-containing protein isoform X1 [K12488]
- CenB1A (108910491): arf-GAP with coiled-coil, ANK repeat and PH domain-containing protein 2 [K12489]
- 108911074: centaurin-gamma-1A isoform X1 [K12491]
- ArfGAP1 (108917947): ADP-ribosylation factor GTPase-activating protein 1 isoform X1 [K12492]
- ArfGAP3 (108912807): ADP-ribosylation factor GTPase-activating protein 3 isoform X1 [K12493]
- Efa6 (108909199): exchange factor for Arf-6 isoform X1 [K12494]
- siz (108914703): IQ motif and SEC7 domain-containing protein 1 isoform X1 [K12495]
- 108912707: cytohesin-1 isoform X1 [K18441]
- Sec71 (108907655): brefeldin A-inhibited guanine nucleotide-exchange protein 1 [K18442]
- garz (108907256): Golgi-specific brefeldin A-resistance guanine nucleotide exchange factor 1 [K18443]
- Arf79F (108911115): ADP-ribosylation factor 1 [K07937]
- 108912233: ADP-ribosylation factor 4-like [K07939]
- 108914224: ADP-ribosylation factor 4-like [K07939]
